# Tryptophan metabolism - Thermoanaerobacter mathranii
KEGG pathway tmt00380
Organism: Thermoanaerobacter mathranii (Prokaryotes > Bacteria > Clostridia > Thermoanaerobacter)
The steps and any description are KEGG's general ones. This genome's genes are matched to them by orthology.
Class: Metabolism > Amino acid metabolism

## Reactions
L-Formylkynurenine => L-Kynurenine. L-Formylkynurenine + H2O <=> Formate + L-Kynurenine (R01959, EC 3.5.1.9). Catalysed by arylformamidase: Tmath_1021.
(Indol-3-yl)acetamide => Indole-3-acetate. (Indol-3-yl)acetamide + H2O <=> Indole-3-acetate + Ammonia (R03096, EC 3.5.1.4). Catalysed by amidase: Tmath_1698.
Formylanthranilate => Anthranilate. Formylanthranilate + H2O <=> Formate + Anthranilate (R00988, EC 3.5.1.9). Catalysed by arylformamidase: Tmath_1021.
2-Oxoadipate => Glutaryl-CoA. 2-Oxoadipate + CoA + NAD+ <=> Glutaryl-CoA + CO2 + NADH + H+ (R01933, EC 1.2.1.-). Catalysed by dihydrolipoyl dehydrogenase: Tmath_0337, Tmath_1495.
5-Hydroxy-N-formylkynurenine => 5-Hydroxykynurenine. 5-Hydroxy-N-formylkynurenine + H2O <=> 5-Hydroxykynurenine + Formate (R04911, EC 3.5.1.9). Catalysed by arylformamidase: Tmath_1021.
